EMBL GEMs Massilia niastensis DSM 21313: genome-scale metabolic model of Massilia niastensis DSM 21313
Built automatically with CarveMe from the RefSeq genome (Machado et al. 2018, PMID 30192979).

The model has 2239 reactions, 1582 metabolites and 1121 genes. Metabolites by compartment: cytosol 977, periplasm 340, extracellular space 265.
The model file names no subsystems; reactions are grouped by the subsystem or pathway that their identifiers have in BiGG, VMH, KEGG or MetaCyc, so a group may be only a fragment of its pathway.

Subsystems (reactions, genes):
- Exchange and demand reactions: 262, 0
- Transport, Inner Membrane: 205, 107
- Transport, Outer Membrane Porin: 194, 6
- Glycerophospholipid metabolism: 177, 23
- Cofactor and Prosthetic Group Biosynthesis: 137, 129
- Nucleotide Salvage Pathway: 120, 83
- Alternate Carbon Metabolism: 110, 132
- Cell Envelope Biosynthesis: 99, 51
- Transport: 70, 60
- Lipopolysaccharide Biosynthesis / Recycling: 53, 24
- Membrane Lipid Metabolism: 51, 45
- Inorganic Ion Transport and Metabolism: 43, 35
- Arginine and proline metabolism: 40, 43
- Murein Recycling: 32, 23
- Transport, extracellular: 32, 20
- Transport, Outer Membrane: 31, 10
- Oxidative Phosphorylation: 25, 42
- PHAs Metabolism: 24, 3
- Reactions with no subsystem: 24, 20
- Purine and Pyrimidine Biosynthesis: 23, 22
- Methionine Metabolism: 20, 18
- Tyrosine, Tryptophan, and Phenylalanine Metabolism: 20, 31
- Valine, leucine, and isoleucine metabolism: 19, 25
- Glycolysis / Gluconeogenesis: 19, 28
- Aromatic Compounds Degradation, B Ketoadipate pathway: 17, 24
- Carbohydrates and related molecules: 16, 10
- Histidine metabolism: 15, 20
- Citric Acid Cycle: 14, 20
- Folate Metabolism: 14, 16
- Membrane Metabolism: 13, 3
- Threonine and Lysine Metabolism: 13, 23
- Lysine metabolism: 12, 6
- Pyruvate metabolism: 12, 17
- Aromatic Compounds Degradation, Toluene Pathway: 11, 7
- Cysteine Metabolism: 11, 18
- Pentose phosphate pathway: 11, 11
- Murein Biosynthesis: 11, 9
- Alanine and Aspartate Metabolism: 10, 16
- Amino acids and related molecules: 9, 4
- Glycine and Serine Metabolism: 9, 13
- Nitrogen metabolism: 8, 6
- Tyrosine metabolism: 7, 6
- Valine, leucine and isoleucine degradation: 7, 9
- Phosphate and sulfur: 7, 1
- 4 hydroxyphenylacetate catabolism: 6, 4
- Aromatic Compound degradation: 6, 5
- Lipids: 6, 4
- Vitamins and Cofactor Biosynthesis: 6, 4
- Fatty acid activation: 6, 4
- Mannan Metabolism: 6, 2
- Glutamate metabolism: 6, 7
- Anaplerotic Reactions: 6, 10
- Sulfur metabolism: 5, 6
- Methylglyoxal Metabolism: 5, 10
- Glucan Metabolism: 5, 3
- Redox Metabolism: 4, 4
- Glycine, serine, alanine, and threonine metabolism: 4, 4
- Aromatic Acid Breakdown: 3, 6
- Fatty Acid Degradation: 3, 6
- Amino Acid Metabolism: 3, 4
- Starch and sucrose metabolism: 3, 4
- Other Amino Acid Metabolism: 3, 4
- Nucleotides: 3, 3
- Pyrimidine metabolism: 3, 2
- Fructose and mannose metabolism: 3, 3
- Membrane bioenergetics: 3, 1
- Central Metabolism: 3, 6
- Glyoxylate and dicarboxylate metabolism: 3, 10
- Glyoxylate Metabolism: 3, 3
- Propanoate metabolism: 2, 3
- Purine synthesis: 2, 1
- TCA cycle: 2, 2
- Glycerolipid metabolism: 2, 4
- Glycine, serine and threonine metabolism: 2, 4
- Alternate Carbon and Nitrogen source, Amines and Polyamines Metabolism: 2, 3
- Butanoate metabolism: 2, 3
- Cellulose Metabolism: 2, 2
- cyanophycin metabolism: 2, 2
- Folate biosynthesis: 2, 1
- Riboflavin metabolism: 2, 3
- Glutathione metabolism: 2, 3
- Energy Metabolism: 2, 1
- Biomass and maintenance functions: 2, 4
- Gluconeogenesis: 2, 2
- Respiration: 2, 2
- Xylan Metabolism: 2, 2
- Benzoate degradation: 1, 3
- Urea cycle and metabolism of amino groups: 1, 2
- Coenzymes and prosthetic groups: 1, 0
- Purine metabolism (De novo): 1, 2
- Starch metabolism: 1, 1
- beta-Alanine metabolism: 1, 0
- Transport, ABC system: 1, 0
- Phenylacetyl-CoA pathway: 1, 4
- Tetrahydrobiopterin: 1, 1
- Fatty Acid Metabolism: 1, 0
- Methane metabolism: 1, 3
- Galactose metabolism: 1, 1
- Putative Transporters: 1, 1
- Glycogen Metabolism: 1, 1
- Calvin cycle/Pentose phosphate pathway: 1, 1
- Terpenoid backbone biosynthesis: 1, 2
- Channel-type facilitator: 1, 3
- Laminarine Metabolism: 1, 2
- Nucleotide Metabolism: 1, 1
- Polyprenyl Metabolism: 1, 1
- Inositol phosphate metabolism: 1, 1
- 1 2 Propanediol Catabolism: 1, 1
- Inositol Metabolism: 1, 1
- NAD Metabolism: 1, 2
- Other: 1, 0
- Arabinogalactan biosynthesis: 1, 0
- Phenylalanine metabolism: 1, 6
- Homogentisate Pathway: 1, 0
- Vitamin B6 metabolism: 1, 2
- Pyridoxine Metabolism: 1, 1
- Alternate Carbon source: 1, 0
- Secondary transporters: 1, 1
- Alanine, aspartate and glutamate metabolism: 1, 1
- Oxidoreduction of electron transfer metabolites: 1, 1
- SUCC transport: 1, 1
- Lipopolysaccharide biosynthesis: 1, 1
- Cofactor and Prosthetic Group Metabolism: 1, 5
- Thiamine metabolism: 1, 0
- Tryptophan metabolism: 1, 6
- UREA CYCLE: 1, 7
- Nucleotides and nucleic acids: 1, 1

Biomass reaction Biomass reaction: 0.000215957 10-Formyltetrahydrofolate + 0.497466 L-Alanine + 0.000215957 S-Adenosyl-L-methionine + 0.286451 L-Arginine + 0.233442 L-Asparagine + 0.233442 L-Aspartate + 52.4155 ATP + 0.00504062 Calcium + 0.00504062 Chloride + 0.000557809 Coenzyme A + 9.68419e-05 Co2+ + 0.129292 CTP + 0.000686609 Cu2+ + 0.0886878 L-Cysteine + 0.0253397 DATP + 0.0261638 DCTP + 0.0261638 DGTP + 0.0253397 DTTP + 0.000215957 Flavin adenine dinucleotide oxidized + 0.00650293 Fe2+ + 0.00756142 Fe3+ + 0.254849 L-Glutamine + 0.254849 L-Glutamate + 0.59329 Glycine + 0.208303 GTP + 47.0666 H2O + 0.0917461 L-Histidine + 0.281354 L-Isoleucine + 0.189029 Potassium + 0.436303 L-Leucine + 0.332324 L-Lysine + 0.148832 L-Methionine + 0.00840103 Magnesium + 0.000215957 5,10-Methylenetetrahydrofolate + 0.000669178 Mn2+ + 9.68419e-05 Menaquinol 8 + 0.00177318 Nicotinamide adenine dinucleotide + 0.000432883 Nicotinamide adenine dinucleotide phosphate + 0.179414 L-Phenylalanine + 0.214074 L-Proline + 0.000215957 Pyridoxal 5'-phosphate + 0.000215957 Riboflavin + 0.208977 L-Serine + 0.004201 Sulfate + 0.000215957 5,6,7,8-Tetrahydrofolate + 0.000215957 Thiamine diphosphate + 0.245675 L-Threonine + 0.0550478 L-Tryptophan + 0.133541 L-Tyrosine + 0.0968419 Undecaprenyl-diphospho-N-acetylmuramoyl-(N-acetylglucosamine)-L-ala-D-glu-meso-2,6-diaminopimeloyl-D-ala-D-ala + 0.139553 UTP + 0.409798 L-Valine + 0.000330231 Zinc => 52.2462 ADP + 52.2462 H+ + 52.242 Phosphate + 0.749462 Diphosphate